tRNA-uridine 2-thiolation and selenation (bacteria)

Organism: Lactococcus lactis 1064-C11
Source: Lactococcus_lactis_1064_C11_PGDB PathoLogic 1.0 (computationally predicted pathway/genome database)

Reaction steps:
1. L-cysteine + a [TusA]-L-cysteine => L-alanine + a [TusA sulfur-carrier protein]-S-sulfanyl-L-cysteine (EC 2.8.1.7; RXN-22700)
   enzyme: Cysteine desulfurase SufS, encoded by sufS (PPHIGDPK_00065)
   enzyme: Cysteine desulfurase IscS, encoded by iscS_1 (PPHIGDPK_00849), iscS_2 (PPHIGDPK_02372)
2. a [TusA sulfur-carrier protein]-S-sulfanyl-L-cysteine + a [TusD]-L-cysteine => a [TusA]-L-cysteine + a [TusD sulfur-carrier protein]-S-sulfanyl-L-cysteine (EC 2.8.1; RXN-18709)
   no enzyme is linked to this step in the database
3. a [TusD sulfur-carrier protein]-S-sulfanyl-L-cysteine + a [TusE sulfur carrier protein]-L-cysteine => a [TusD]-L-cysteine + a [TusE sulfur carrier protein]-S-sulfanylcysteine (EC 2.8.1; RXN-18708)
   no enzyme is linked to this step in the database
4. a [TusE sulfur carrier protein]-S-sulfanylcysteine + a [tRNA-uridine 2-sulfurtransferase]-L-cysteine => a [tRNA-uridine 2-sulfurtransferase]-S-sulfanyl-L-cysteine + a [TusE sulfur carrier protein]-L-cysteine (EC 2.8.1; RXN-22699)
   no enzyme is linked to this step in the database
5. a uridine34 in tRNA + a [tRNA-uridine 2-sulfurtransferase]-S-sulfanyl-L-cysteine + ATP + a reduced two electron carrier => a 2-thiouridine34 in tRNA + a [tRNA-uridine 2-sulfurtransferase]-L-cysteine + AMP + diphosphate + an oxidized electron carrier + H+ (EC 2.8.1.13; RXN0-2023)
   enzyme: tRNA-specific 2-thiouridylase MnmA, encoded by mnmA (PPHIGDPK_01969)
6. a 2-thiouridine34 in tRNA + GTP + a 5,10-methylenetetrahydrofolate + glycine + H2O + an oxidized electron carrier => a 5-carboxymethylaminomethyl-2-thiouridine34 in tRNA + GDP + phosphate + a 7,8-dihydrofolate + 2 H+ + a reduced two electron carrier (RXN-18710)
   no enzyme is linked to this step in the database
7. a 5-carboxymethylaminomethyl-2-thiouridine34 in tRNA + H2O + FAD + 2 H+ => a 5-(aminomethyl)-2-thiouridine34 in tRNA + glyoxylate + FADH2 (RXN0-7081)
   no enzyme is linked to this step in the database
8. S-adenosyl-L-methionine + a 5-(aminomethyl)-2-thiouridine34 in tRNA => S-adenosyl-L-homocysteine + a 5-[(methylamino)methyl]-2-thiouridine34 in tRNA + H+ (EC 2.1.1.61; RXN0-5144)
   no enzyme is linked to this step in the database
9. geranyl diphosphate + a 5-[(methylamino)methyl]-2-thiouridine34 in tRNA => a 5-methylaminomethyl-2-(S-geranyl)thiouridine34 in tRNA + diphosphate (RXN-20755)
   no enzyme is linked to this step in the database
10. selenophosphate + a 5-methylaminomethyl-2-(S-geranyl)thiouridine34 in tRNA => a 5-methylaminomethyl-2-(Se-phospho)selenouridine34 in tRNA + (2E)-3,7-dimethylocta-2,6-diene-1-thiol (RXN-20756)
   no enzyme is linked to this step in the database
11. a 5-methylaminomethyl-2-(Se-phospho)selenouridine34 in tRNA + H2O => a 5-methylaminomethyl-2-selenouridine34 in tRNA + phosphate (RXN-20757)
   no enzyme is linked to this step in the database

Genes (4): sufS, iscS_1, iscS_2, mnmA

Identifier: PWY-7892
Pathway class: Nucleic Acid Processing
Linked pathways: a uridine34 in tRNA -> tRNA processing
Evidence: computational
